Organism: Oryza sativa ssp. indica
Source: MapMan bin assignment (PLAZA 5.0)

Genes assigned to this bin (3):
- OsR498G0815858000.01
- OsR498G0815858100.01
- OsR498G1018850800.01

MapMan bin: Photosynthesis > photophosphorylation > photosystem I > assembly and maintenance > assembly factor (PYG7)
Identifier: 1.1.4.3.5
Parent bin: Photosynthesis > photophosphorylation > photosystem I > assembly and maintenance
